2742142.6 (emmamglass/ProbioticsAndWomensHealth): Nitrotoluene degradation
Organism: Staphylococcus singaporensis
5 reactions and 3 genes.
The model file names no subsystems; reactions are grouped by the subsystem or pathway that their identifiers have in BiGG, VMH, KEGG or MetaCyc, so a group may be only a fragment of its pathway.
The model names genes by KEGG entries, such as mmw:Mmwyl1_3894. These are probably homologs, not this organism's own genes.

reaction | equation | compartment | EC | gene rule | PMID
rxn07804 | Trinitrotoluene + 2 NADPH + 2 H+ ⇌ 4-Hydroxylamino-2,6-dinitrotoluene + H2O + 2 NADP | cytosol | 1.-.-.- | mmw:Mmwyl1_3894 | -
rxn07807 | 2 NADH + 2 H+ + Trinitrotoluene ⇌ H2O + 2 NAD + 4-Hydroxylamino-2,6-dinitrotoluene | cytosol | 1.-.-.- | mmw:Mmwyl1_3894 | -
rxn07832 | 2 NADH + 2 H+ + Trinitrotoluene ⇌ 2-Hydroxylamino-4,6-dinitrotoluene + H2O + 2 NAD | cytosol | 1.-.-.- | mmw:Mmwyl1_3894 | -
acetyl-CoA:2,4-diamino-6-nitrotoluene N-acetyltransferase | 2,4-Diamino-6-nitrotoluene + Acetyl-CoA → 4-Acetamido-2-amino-6-nitrotoluene + CoA | cytosol | 2.3.1.5 | pbj:VN24_21995 | -
R09234 | 4-Methyl-5-nitrocatechol + NADPH + O2 ⇌ 2-Hydroxy-5-methyl-1,4-benzoquinone + H2O + NADP + Nitrite | cytosol | 1.13.12.- | ag:ABC00744 | -

Genes: mmw:Mmwyl1_3894, pbj:VN24_21995, ag:ABC00744